EMBL GEMs Fodinicurvata sediminis DSM 21159: Fatty Acid Metabolism
Organism: Fodinicurvata sediminis DSM 21159
6 reactions.
The model file names no subsystems; reactions are grouped by the subsystem or pathway that their identifiers have in BiGG, VMH, KEGG or MetaCyc, so a group may be only a fragment of its pathway.

reaction | equation | compartment | EC | gene rule | PMID
FAO1: Fatty acid oxidation (tetradecanoate) | ATP + 7 CoA + 6 FAD + 6 H2O + 6 NAD+ + Tetradecanoate (n-C14:0) → 7 Acetyl-CoA + AMP + 6 FADH2 + 6 H+ + 6 NADH + Diphosphate | cytosol | - | - | -
FAO10 | ATP + 9 CoA + 7 FAD + 8 H2O + 8 NAD+ + Octadecenoate (n-C18:1) → 9 Acetyl-CoA + AMP + 7 FADH2 + 8 H+ + 8 NADH + Diphosphate | cytosol | - | - | -
PLIPA1E160 | H2O + Phosphatidylethanolamine (dihexadecanoyl, n-C16:0) → 2-Acyl-sn-glycero-3-phosphoethanolamine (n-C16:0) + H+ + Hexadecanoate (n-C16:0) | cytosol | 3.1.1.32 | - | -
FAO2: Fatty acid oxidation (n-C16:0) | ATP + 8 CoA + 7 FAD + 7 H2O + Hexadecanoate (n-C16:0) + 7 NAD+ → 8 Acetyl-CoA + AMP + 7 FADH2 + 7 H+ + 7 NADH + Diphosphate | cytosol | - | - | -
PLIPA1E180 | H2O + Phosphatidylethanolamine (dioctadecanoyl, n-C18:0) → 2-Acyl-sn-glycero-3-phosphoethanolamine (n-C18:0) + H+ + Octadecanoate (n-C18:0) | cytosol | 3.1.1.32 | - | -
FAS200 | 3 H+ + Malonyl-CoA + 2 NADPH + Octadecanoate (n-C18:0) → CO2 + CoA + H2O + 2 NADP+ + Arachidic acid | cytosol | - | - | -